# Chromatin organisation > post-translational histone modification > histone deacetylation > HD1 histone deacetylase family > class-II histone deacetylase

Organism: Eucalyptus grandis
Source: MapMan bin assignment (PLAZA 5.0)

Genes assigned to this bin (8):
LOC104421347, Eucgr.L02064, LOC104421488, LOC104425690, LOC104426017, LOC104426018, LOC104421959, Eucgr.L02060

Identifier: 12.3.2.1.2
Parent bin: Chromatin organisation > post-translational histone modification > histone deacetylation > HD1 histone deacetylase family
